Cysteine and methionine metabolism - Janthinobacterium sp. HH102
KEGG pathway jah00270
Organism: Janthinobacterium sp. HH102 (Prokaryotes > Bacteria > Betaproteobacteria > Janthinobacterium)
Derived from the reference map by orthology, which does not show that the pathway is active here.
Class: Metabolism > Amino acid metabolism

Cysteine biosynthesis, serine => cysteine (module M00021, complete in this genome)
1. L-Serine <=> O-Acetyl-L-serine. L-Serine + Acetyl-CoA <=> O-Acetyl-L-serine + CoA (R00586, EC 2.3.1.30). Catalysed by serine O-acetyltransferase: JAB4_008320, cysE (JAB4_017850), dapH (JAB4_023360), JAB4_024810.
2. O-Acetyl-L-serine + Hydrogen sulfide => L-Cysteine. O-Acetyl-L-serine + Hydrogen sulfide <=> L-Cysteine + Acetate (R00897, EC 2.5.1.47). Catalysed by cysteine synthase: cysK1 (JAB4_053770).

Methionine biosynthesis, aspartate => homoserine => methionine (module M00017, partly present)
1. L-Aspartate => 4-Phospho-L-aspartate. ATP + L-Aspartate <=> ADP + 4-Phospho-L-aspartate (R00480, EC 2.7.2.4). Catalysed by aspartate kinase: JAB4_023510.
2. 4-Phospho-L-aspartate => L-Aspartate 4-semialdehyde. L-Aspartate 4-semialdehyde + Orthophosphate + NADP+ <=> 4-Phospho-L-aspartate + NADPH + H+ (R02291, EC 1.2.1.11). Catalysed by aspartate-semialdehyde dehydrogenase: asd1 (JAB4_044620).
3. L-Aspartate 4-semialdehyde <=> L-Homoserine. L-Homoserine + NAD+ <=> L-Aspartate 4-semialdehyde + NADH + H+ (R01773, EC 1.1.1.3). Catalysed by homoserine dehydrogenase: hom (JAB4_044190). Alternatively: L-Homoserine + NADP+ <=> L-Aspartate 4-semialdehyde + NADPH + H+ (R01775, EC 1.1.1.3). Catalysed by homoserine dehydrogenase: hom.
4. L-Homoserine <=> O-Succinyl-L-homoserine. Succinyl-CoA + L-Homoserine <=> CoA + O-Succinyl-L-homoserine (R01777, EC 2.3.1.46). Catalysed by homoserine O-acetyltransferase/O-succinyltransferase: metXS (JAB4_009790).
5. O-Succinyl-L-homoserine => L-Cystathionine. Reaction R03260. No gene is listed for this step.
6. From the product of step 3: L-Homoserine => O-Phospho-L-homoserine. Reaction R01771. No gene is listed for this step.
7. O-Phospho-L-homoserine => L-Cystathionine. Reaction R13363. No gene is listed for this step.
8. L-Cystathionine => L-Homocysteine. L-Cystathionine + H2O <=> L-Homocysteine + Ammonia + Pyruvate (R01286, EC 4.4.1.13). Catalysed by cysteine-S-conjugate beta-lyase: metC_1 (JAB4_036540).
9. L-Homocysteine => L-Methionine. 5-Methyltetrahydrofolate + L-Homocysteine <=> Tetrahydrofolate + L-Methionine (R00946, EC 2.1.1.13). Catalysed by 5-methyltetrahydrofolate--homocysteine methyltransferase: metH (JAB4_010220). Alternatively: 5-Methyltetrahydropteroyltri-L-glutamate + L-Homocysteine <=> Tetrahydropteroyltri-L-glutamate + L-Methionine (R04405, EC 2.1.1.14). Catalysed by 5-methyltetrahydropteroyltriglutamate--homocysteine methyltransferase: xecA1 (JAB4_002810), metE_1 (JAB4_004280), metE_2 (JAB4_037150).

Methionine degradation (module M00035, partly present)
1. L-Methionine => S-Adenosyl-L-methionine. Orthophosphate + Diphosphate + S-Adenosyl-L-methionine <=> ATP + L-Methionine + H2O (R00177, EC 2.5.1.6). Catalysed by S-adenosylmethionine synthetase: metK (JAB4_005950).
2. S-Adenosyl-L-methionine => S-Adenosyl-L-homocysteine. S-Adenosyl-L-methionine + DNA cytosine <=> S-Adenosyl-L-homocysteine + 5-Methylcytosine in DNA (R04858, EC 2.1.1.37). Catalysed by DNA (cytosine-5)-methyltransferase 1: JAB4_023570, JAB4_057330.
3. S-Adenosyl-L-homocysteine => L-Homocysteine. S-Adenosyl-L-homocysteine + H2O <=> Adenosine + L-Homocysteine (R00192, EC 3.13.2.1). Catalysed by adenosylhomocysteinase: ahcY (JAB4_005960).
4. L-Serine + L-Homocysteine => L-Cystathionine. Reaction R01290. No gene is listed for this step.

Further reactions
S-Adenosyl-L-methionine => S-Adenosylmethioninamine. S-Adenosyl-L-methionine + H+ <=> S-Adenosylmethioninamine + CO2 (R00178, EC 4.1.1.50). Catalysed by S-adenosylmethionine decarboxylase: speH (JAB4_003440).
S-Adenosylmethioninamine => 5'-Methylthioadenosine. S-Adenosylmethioninamine + Putrescine <=> 5'-Methylthioadenosine + Spermidine (R01920, EC 2.5.1.16). Catalysed by spermidine synthase: speE_1 (JAB4_003490), speE_3 (JAB4_025410).
5'-Methylthioadenosine => 5-Methylthio-D-ribose. 5'-Methylthioadenosine + H2O <=> Adenine + 5-Methylthio-D-ribose (R01401, EC 3.2.2.9). Catalysed by adenosylhomocysteine nucleosidase: mtnN (JAB4_003160).
5'-Methylthioadenosine => S-Methyl-5-thio-D-ribose 1-phosphate. 5'-Methylthioadenosine + Orthophosphate <=> Adenine + S-Methyl-5-thio-D-ribose 1-phosphate (R01402, EC 2.4.2.28). Catalysed by purine-nucleoside/S-methyl-5'-thioadenosine phosphorylase / adenosine deaminase: yfiH (JAB4_036600).
4-Methylthio-2-oxobutanoic acid => L-Methionine. 4-Methylthio-2-oxobutanoic acid + L-Glutamate <=> L-Methionine + 2-Oxoglutarate (R07396, EC 2.6.1.57). Catalysed by aromatic-amino-acid transaminase: tyrB (JAB4_042980).
S-Adenosyl-L-homocysteine => S-Ribosyl-L-homocysteine. S-Adenosyl-L-homocysteine + H2O <=> S-Ribosyl-L-homocysteine + Adenine (R00194, EC 3.2.2.9). Catalysed by adenosylhomocysteine nucleosidase: mtnN.
L-Cystathionine <=> L-Cysteine. L-Cystathionine + H2O <=> L-Cysteine + Ammonia + 2-Oxobutanoate (R01001, EC 4.4.1.1). Catalysed by cystathionine gamma-lyase: metC_2 (JAB4_037260).
Methanethiol => L-Methionine. O-Acetyl-L-homoserine + Methanethiol <=> L-Methionine + Acetate (R00651, EC 2.5.1.49). Catalysed by O-acetylhomoserine (thiol)-lyase: mdeA (JAB4_024450), JAB4_035240, mgl (JAB4_044510).
L-Homoserine => O-Acetyl-L-homoserine. Acetyl-CoA + L-Homoserine <=> CoA + O-Acetyl-L-homoserine (R01776, EC 2.3.1.31). Catalysed by homoserine O-acetyltransferase/O-succinyltransferase: metXS.
O-Acetyl-L-homoserine => L-Homocysteine. O-Acetyl-L-homoserine + Hydrogen sulfide <=> L-Homocysteine + Acetate (R01287, EC 2.5.1.49). Catalysed by O-acetylhomoserine (thiol)-lyase: mdeA, JAB4_035240, mgl.
O-Acetyl-L-homoserine => L-Homocysteine. O-Acetyl-L-homoserine + Thiosulfate + Thioredoxin + H+ <=> L-Homocysteine + Sulfite + Thioredoxin disulfide + Acetate (R02026). Catalysed by O-acetylhomoserine (thiol)-lyase: mdeA, JAB4_035240, mgl.
2-Oxobutanoate <=> (S)-2-Aminobutanoate. (S)-2-Aminobutanoate + 2-Oxoglutarate <=> 2-Oxobutanoate + L-Glutamate (R10991, EC 2.6.1.42). Catalysed by branched-chain amino acid aminotransferase: ilvE (JAB4_025950).
(S)-2-Aminobutanoate => gamma-L-Glutamyl-L-2-aminobutyrate. ATP + L-Glutamate + (S)-2-Aminobutanoate <=> ADP + Orthophosphate + gamma-L-Glutamyl-L-2-aminobutyrate (R10993, EC 6.3.2.2). Catalysed by glutamate---cysteine ligase: gshA (JAB4_004180), JAB4_009740.
gamma-L-Glutamyl-L-2-aminobutyrate => Ophthalmate. ATP + gamma-L-Glutamyl-L-2-aminobutyrate + Glycine <=> ADP + Orthophosphate + Ophthalmate (R10994, EC 6.3.2.3). Catalysed by glutathione synthase: gshB (JAB4_009750).
L-Cysteine <=> Pyruvate. L-Cysteine + H2O <=> Hydrogen sulfide + Pyruvate + Ammonia (R00782, EC 4.4.1.1, 4.4.1.13). Catalysed by cystathionine gamma-lyase: metC_2; cysteine-S-conjugate beta-lyase: metC_1.
3-Sulfino-L-alanine <=> L-Alanine + Sulfur dioxide (R00863, EC 4.1.1.12). Catalysed by aspartate 4-decarboxylase: asD (JAB4_024320).
Mercaptopyruvate => Pyruvate. Mercaptopyruvate + Thioredoxin <=> Hydrogen sulfide + Pyruvate + Thioredoxin disulfide (R03105, EC 2.8.1.2). Catalysed by thiosulfate/3-mercaptopyruvate sulfurtransferase: sseB (JAB4_010910).
L-Cysteine <=> D-Cysteine (R00903, EC 5.1.1.10). Catalysed by amino-acid racemase: ygeA_1 (JAB4_029780).
L-Cystine => Thiocysteine. L-Cystine + H2O <=> Pyruvate + Ammonia + Thiocysteine (R02408, EC 4.4.1.1, 4.4.1.13). Catalysed by cystathionine gamma-lyase: metC_2; cysteine-S-conjugate beta-lyase: metC_1.
L-Serine => Dehydroalanine. L-Serine <=> Dehydroalanine + H2O (R00590, EC 4.3.1.17). Catalysed by L-serine dehydratase: tdcG (JAB4_030040); L-serine/L-threonine ammonia-lyase: psdht (JAB4_039680).
O-Phospho-L-serine <=> 3-Phosphonooxypyruvate. O-Phospho-L-serine + 2-Oxoglutarate <=> 3-Phosphonooxypyruvate + L-Glutamate (R04173, EC 2.6.1.52). Catalysed by phosphoserine aminotransferase: serC (JAB4_016710).
3-Phosphonooxypyruvate <=> 3-Phospho-D-glycerate. 3-Phospho-D-glycerate + NAD+ <=> 3-Phosphonooxypyruvate + NADH + H+ (R01513, EC 1.1.1.95). Catalysed by D-3-phosphoglycerate dehydrogenase / 2-oxoglutarate reductase: JAB4_000510.
O-Phospho-L-serine => L-Cysteine. O-Phospho-L-serine + Hydrogen sulfide <=> L-Cysteine + Orthophosphate (R07274, EC 2.5.1.47). Catalysed by cysteine synthase: cysK1.
O-Acetyl-L-serine => S-Sulfo-L-cysteine. O-Acetyl-L-serine + Thiosulfate <=> S-Sulfo-L-cysteine + Acetate (R03132, EC 2.5.1.144). Catalysed by S-sulfo-L-cysteine synthase (O-acetyl-L-serine-dependent): cysM (JAB4_016870).
L-Methionine S-oxide => L-Methionine. L-Methionine + Thioredoxin disulfide + H2O <=> L-Methionine S-oxide + Thioredoxin (R02025, EC 1.8.4.14). Catalysed by L-methionine (R)-S-oxide reductase: msrC (JAB4_044970).
(2R)-3-Sulfolactate <=> 3-Sulfopyruvate. (2R)-3-Sulfolactate + NAD+ <=> 3-Sulfopyruvate + NADH + H+ (R07136, EC 1.1.1.37). Catalysed by malate dehydrogenase: mdh (JAB4_043650).

Modules complete in this genome
Cysteine biosynthesis, serine => cysteine (M00021)
